Target: Gpr160
Organism: Rattus norvegicus (translated from human by orthology)
Identifier: Q66H29
Protein name: Probable G protein-coupled receptor 160

Regulation collected from pathway and interaction resources:
Signalling regulators without a cited paper, each inhibits Gpr160: A6KL57 [Wang]
Signalling regulators without a cited paper, each activates Gpr160: Tnf [Wang]